# Chromatin organisation > post-translational histone modification > histone acetylation > NuA4 histone acetyltransferase complex > Piccolo module

Organism: Trifolium pratense
Source: MapMan bin assignment (PLAZA 5.0)

Chromatin organisation > post-translational histone modification > histone acetylation > NuA4 histone acetyltransferase complex > Piccolo module > component EPL1 (1):
- TPR.G6290

Chromatin organisation > post-translational histone modification > histone acetylation > NuA4 histone acetyltransferase complex > Piccolo module > component EAF6 (2):
- TPR.G24709
- TPR.G6322

Chromatin organisation > post-translational histone modification > histone acetylation > NuA4 histone acetyltransferase complex > Piccolo module > acetyltransferase component HAM (1):
TPR.G12257

Chromatin organisation > post-translational histone modification > histone acetylation > NuA4 histone acetyltransferase complex > Piccolo module > methylation reader component ING1 (2):
- TPR.G23642
- TPR.G5877

Identifier: 12.3.1.1.1
Parent bin: Chromatin organisation > post-translational histone modification > histone acetylation > NuA4 histone acetyltransferase complex
Child terms with annotated genes: Chromatin organisation > post-translational histone modification > histone acetylation > NuA4 histone acetyltransferase complex > Piccolo module > component EPL1 (1); Chromatin organisation > post-translational histone modification > histone acetylation > NuA4 histone acetyltransferase complex > Piccolo module > component EAF6 (2); Chromatin organisation > post-translational histone modification > histone acetylation > NuA4 histone acetyltransferase complex > Piccolo module > acetyltransferase component HAM (1); Chromatin organisation > post-translational histone modification > histone acetylation > NuA4 histone acetyltransferase complex > Piccolo module > methylation reader component ING1 (2)
